UDP-alpha-D-xylose biosynthesis in Lottia gigantea

Class: Nucleotide-sugar biosynthesis. Proteins placed by automatic annotation (unreviewed entries).

Sub-pathway: UDP-alpha-D-xylose from UDP-alpha-D-glucuronate
Step 1 of 1: UDP-glucuronate decarboxylase (EC 4.1.1.35). Genes: LOTGIDRAFT_156144 (V4AL42)
  UDP-alpha-D-glucuronate + H(+) = UDP-alpha-D-xylose + CO2 [RHEA:23916]
